Carbohydrate-active enzymes of one genome, by CAZy family (locus or protein name [GenBank protein]).
Glycoside Hydrolases (GH) in 37 proteins; GlycosylTransferases (GT) in 77 proteins; Polysaccharide Lyases (PL) in 1 proteins; Carbohydrate Esterases (CE) in 5 proteins; Carbohydrate-Binding Modules (CBM) in 13 proteins

GH1 (1): P5W98_07370 [XWZ97713.1]
GH3 (1): P5W98_09790 (NagZ) [XWZ95468.1]
GH8 (1): P5W98_30915 (BcsZ) [XXA01464.1]
GH13 (2): P5W98_22015 (TreS) [XWZ98293.1]; P5W98_21990 (TreY) [XWZ98288.1]
GH15 (2): P5W98_04655 [XWZ97193.1]; P5W98_33530 [XXA01017.1]
GH19 (5): P5W98_24325 (fragment) [XWZ98713.1]; P5W98_23570 (fragment) [XWZ99680.1]; P5W98_23570 (fragment) [XWZ99680.1]; P5W98_19490 (fragment) [XWZ99551.1]; P5W98_19490 (fragment) [XWZ99551.1]
GH23 (6): P5W98_20035 [XWZ99644.1]; P5W98_15260 [XWZ98823.1]; P5W98_13765 [XWZ96177.1]; P5W98_20550 [XWZ98023.1]; P5W98_20550 [XWZ98023.1]; P5W98_10865 [XWZ95660.1]
GH23+CBM50+CBM50 (1): P5W98_09665 [XWZ95451.1]
GH32 (1): P5W98_26545 [XXA00534.1]
GH73 (1): P5W98_14025 (FlgJ) [XWZ96224.1]
GH77 (1): P5W98_21995 (MalQ) [XWZ98289.1]
GH102 (2): P5W98_12720 [XWZ95990.1]; P5W98_23850 [XWZ98628.1]
GH103 (1): P5W98_10270 (MltB) [XWZ95551.1]
GH108 (1): P5W98_31920 [XXA00730.1]
GH171 (1): P5W98_17925 [XWZ99295.1]
GH176 (1): P5W98_24500 [XWZ98746.1]
GHnc (6): P5W98_02845 [XWZ96875.1]; P5W98_33810 [XXA01634.1]; P5W98_35595 [XXA01867.1]; P5W98_35595 [XXA01867.1]; P5W98_14615 [XWZ96331.1]; P5W98_33800 [XXA01632.1]
GHnc+GH13 (1): P5W98_22020 [XWZ98294.1]
GT1 (1): P5W98_08890 [XWZ95321.1]
GT2 (26): P5W98_03815 [XWZ97042.1]; P5W98_13865 (fragment) [XWZ96195.1]; P5W98_16505 [XWZ99593.1]; P5W98_29060 [XXA00049.1]; P5W98_03315 [XWZ96957.1]; P5W98_03170 [XWZ96936.1]; P5W98_03085 [XWZ96920.1]; P5W98_03765 [XWZ97032.1]; P5W98_24085 [XWZ98672.1]; P5W98_24085 [XWZ98672.1]; P5W98_23355 [XWZ98542.1]; P5W98_23355 [XWZ98542.1]; P5W98_04715 [XWZ97202.1]; P5W98_13805 [XWZ96184.1]; P5W98_30940 (BcsA) [XXA01249.1]; P5W98_03135 [XWZ96930.1]; P5W98_17095 [XWZ99143.1]; P5W98_19345 (PgaC) [XWZ99525.1]; P5W98_02935 [XWZ96893.1]; P5W98_23235 [XWZ98519.1]; P5W98_02840 [XWZ96874.1]; P5W98_32135 [XXA01421.1]; P5W98_20435 [XWZ98000.1]; P5W98_08100 [XWZ95178.1]; P5W98_02260 [XWZ96771.1]; P5W98_03100 [XWZ96923.1]
GT2+GT2 (2): P5W98_03090 [XWZ96921.1]; P5W98_03090 [XWZ96921.1]
GT4 (25): P5W98_09705 [XWZ95457.1]; P5W98_03340 [XWZ96961.1]; P5W98_24090 [XWZ98673.1]; P5W98_03110 [XWZ96925.1]; P5W98_23375 [XWZ98546.1]; P5W98_24105 [XWZ98675.1]; P5W98_12080 [XWZ95876.1]; P5W98_12065 [XWZ95873.1]; P5W98_24100 [XWZ98674.1]; P5W98_24100 [XWZ98674.1]; P5W98_04730 [XWZ97205.1]; P5W98_04730 [XWZ97205.1]; P5W98_02885 [XWZ96883.1]; P5W98_02885 [XWZ96883.1]; P5W98_07485 [XWZ95066.1]; P5W98_07485 [XWZ95066.1]; P5W98_04945 [XWZ97246.1]; P5W98_04945 [XWZ97246.1]; P5W98_02870 [XWZ96880.1]; P5W98_02870 [XWZ96880.1]; P5W98_29245 [XXA00077.1]; P5W98_14190 [XWZ96253.1]; P5W98_02865 [XWZ96879.1]; P5W98_23345 [XWZ98540.1]; P5W98_24140 [XWZ98681.1]
GT5 (2): P5W98_09120 (GlgA) [XWZ95358.1]; P5W98_09120 (GlgA) [XWZ95358.1]
GT9 (5): P5W98_11775 (WaaF) [XWZ95821.1]; P5W98_03780 (WaaC) [XWZ97035.1]; P5W98_23365 [XWZ98544.1]; P5W98_23350 [XWZ98541.1]; P5W98_10640 (WaaC) [XWZ95617.1]
GT19 (1): P5W98_06665 (LpxB) [XWZ97541.1]
GT20 (3): P5W98_07495 (OtsA) [XWZ95068.1]; P5W98_09715 (OtsA) [XWZ95458.1]; P5W98_04435 (OtsA) [XWZ97152.1]
GT21 (4): P5W98_26745 (HpnI) [XXA00569.1]; P5W98_26745 (HpnI) [XXA00569.1]; P5W98_09095 (HpnI) [XWZ97733.1]; P5W98_09095 (HpnI) [XWZ97733.1]
GT25 (1): P5W98_02900 [XWZ96886.1]
GT28 (1): P5W98_12590 (MurG) [XWZ95970.1]
GT30 (1): P5W98_03790 (WaaA) [XWZ97037.1]
GT35 (1): P5W98_21045 [XWZ98114.1]
GT41 (6): P5W98_20415 [XWZ97996.1]; P5W98_00020 [XWZ96370.1]; P5W98_13845 [XWZ96191.1]; P5W98_19705 (fragment) [XWZ97866.1]; P5W98_19845 [XWZ97891.1]; P5W98_19845 [XWZ97891.1]
GT51 (6): P5W98_07180 [XWZ97633.1]; P5W98_13200 [XWZ96077.1]; P5W98_12325 (MtgA) [XWZ95921.1]; P5W98_19685 [XWZ97863.1]; P5W98_19685 [XWZ97863.1]; P5W98_26815 [XXA00583.1]
GT83 (2): P5W98_08085 [XWZ95175.1]; P5W98_08085 [XWZ95175.1]
GT104 (1): P5W98_09775 (EarP) [XWZ95465.1]
GT119 (4): P5W98_12595 (FtsW) [XWZ95971.1]; P5W98_12595 (FtsW) [XWZ95971.1]; P5W98_00215 (RodA) [XWZ96405.1]; P5W98_00215 (RodA) [XWZ96405.1]
GT121 (1): P5W98_04725 [XWZ97204.1]
GTnc (1): P5W98_02880 (fragment) [XWZ96882.1]
PL35 (1): P5W98_12070 [XWZ95874.1]
CE4 (1): P5W98_07005 (PuuE) [XWZ97598.1]
CE4+GH153 (2): P5W98_19350 (PgaB) [XWZ99526.1]; P5W98_34950 (PgaB) (fragment) [XXA01515.1]
CE9 (1): P5W98_01450 (NagA) [XWZ96629.1]
CE11 (1): P5W98_12555 (LpxC) [XWZ95963.1]
CBM32 (1): P5W98_33515 [XXA01014.1]
CBM48+GH13 (5): P5W98_22000 (TreZ) [XWZ98290.1]; P5W98_22010 (GlgB) [XWZ98292.1]; P5W98_22010 (GlgB) [XWZ98292.1]; P5W98_22005 (GlgX) [XWZ98291.1]; P5W98_22005 (GlgX) [XWZ98291.1]
CBM50 (8): P5W98_21030 [XWZ98112.1]; P5W98_20590 [XWZ98031.1]; P5W98_17150 [XWZ99154.1]; P5W98_18830 [XWZ99439.1]; P5W98_07910 [XWZ95142.1]; P5W98_08210 (LysM) [XWZ95198.1]; P5W98_29035 [XXA00045.1]; P5W98_05265 [XWZ97297.1]

Together, these records describe Paraburkholderia sp. A1BS-2L.